Organism: Mus musculus (translated from human by orthology)
Evidence: text mining, prediction, high-throughput screens or automatic expansion of pathway diagrams; not curated as such by hand

Text-mined or predicted regulation:
Transcription factors without a cited paper, each regulates transcription of [this gene product]: E2f1 [RegNetwork, TRED, DoRothEA confidence D]; Ets1 [PAZAR, DoRothEA confidence D]; Max, Six5, Usf1, Usf2 [ENCODE-proximal]

Target: Micos13
Identifier: Q8R404
Protein name: MICOS complex subunit MIC13